EMBL GEMs Listeria monocytogenes EGD e: Transport, Inner Membrane
Organism: Listeria monocytogenes EGD e
68 reactions and 32 genes.
The model file names no subsystems; reactions are grouped by the subsystem or pathway that their identifiers have in BiGG, VMH, KEGG or MetaCyc, so a group may be only a fragment of its pathway.

1. 1,2 diacylglycerol transport via flipping (periplasm to cytoplasm, n-C12:0)
   1,2-Diacyl-sn-glycerol (didodecanoyl, n-C12:0) [periplasm] -> 1,2-Diacyl-sn-glycerol (didodecanoyl, n-C12:0) [cytosol]

2. 1,2 diacylglycerol transport via flipping (periplasm to cytoplasm, n-C14:0)
   1,2-Diacyl-sn-glycerol (ditetradecanoyl, n-C14:0) [periplasm] -> 1,2-Diacyl-sn-glycerol (ditetradecanoyl, n-C14:0) [cytosol]

3. 1,2 diacylglycerol transport via flipping (periplasm to cytoplasm, n-C14:1)
   1,2-Diacyl-sn-glycerol (ditetradec-7-enoyl, n-C14:1) [periplasm] -> 1,2-Diacyl-sn-glycerol (ditetradec-7-enoyl, n-C14:1) [cytosol]

4. 1,2 diacylglycerol transport via flipping (periplasm to cytoplasm, n-C16:0)
   1,2-Diacyl-sn-glycerol (dihexadecanoyl, n-C16:0) [periplasm] -> 1,2-Diacyl-sn-glycerol (dihexadecanoyl, n-C16:0) [cytosol]

5. 1,2 diacylglycerol transport via flipping (periplasm to cytoplasm, n-C18:0)
   1,2-Diacyl-sn-glycerol (dioctadecanoyl, n-C18:0) [periplasm] -> 1,2-Diacyl-sn-glycerol (dioctadecanoyl, n-C18:0) [cytosol]

6. 2-Acyl-sn-glycero-3-phosphoethanolamine (n-C12:0) transporter via facilitated diffusion (periplasm)
   2-Acyl-sn-glycero-3-phosphoethanolamine (n-C12:0) [periplasm] -> 2-Acyl-sn-glycero-3-phosphoethanolamine (n-C12:0) [cytosol]

7. 2-Acyl-sn-glycero-3-phosphoethanolamine (n-C14:0) transporter via facilitated diffusion (periplasm)
   2-Acyl-sn-glycero-3-phosphoethanolamine (n-C14:0) [periplasm] -> 2-Acyl-sn-glycero-3-phosphoethanolamine (n-C14:0) [cytosol]

8. 2-Acyl-sn-glycero-3-phosphoethanolamine (n-C16:0) transporter via facilitated diffusion (periplasm)
   2-Acyl-sn-glycero-3-phosphoethanolamine (n-C16:0) [periplasm] -> 2-Acyl-sn-glycero-3-phosphoethanolamine (n-C16:0) [cytosol]

9. 2-Acyl-sn-glycero-3-phosphoethanolamine (n-C16:1) transporter via facilitated diffusion (periplasm)
   2-Acyl-sn-glycero-3-phosphoethanolamine (n-C16:1) [periplasm] -> 2-Acyl-sn-glycero-3-phosphoethanolamine (n-C16:1) [cytosol]

10. 2-Acyl-sn-glycero-3-phosphoethanolamine (n-C18:0) transporter via facilitated diffusion (periplasm)
   2-Acyl-sn-glycero-3-phosphoethanolamine (n-C18:0) [periplasm] -> 2-Acyl-sn-glycero-3-phosphoethanolamine (n-C18:0) [cytosol]

11. 2-Acyl-sn-glycero-3-phosphoglycerol (n-C14:0) transporter via facilitated diffusion (periplasm)
   2-Acyl-sn-glycero-3-phosphoglycerol (n-C14:0) [periplasm] -> 2-Acyl-sn-glycero-3-phosphoglycerol (n-C14:0) [cytosol]

12. 2-Acyl-sn-glycero-3-phosphoglycerol (n-C16:0) transporter via facilitated diffusion (periplasm)
   2-Acyl-sn-glycero-3-phosphoglycerol (n-C16:0) [periplasm] -> 2-Acyl-sn-glycero-3-phosphoglycerol (n-C16:0) [cytosol]

13. 4 hydroxyphenylacetate transport in via proton symport periplasm
   H+ [periplasm] + 4-Hydroxyphenylacetate [periplasm] -> H+ [cytosol] + 4-Hydroxyphenylacetate [cytosol]
   Genes: NP_465668.1

14. D-alanyl-D-alanine (DalaDala) transport via ABC system (periplasm)
   ATP [cytosol] + H2O [cytosol] + D-Alanyl-D-alanine [periplasm] -> ADP [cytosol] + D-Alanyl-D-alanine [cytosol] + H+ [cytosol] + Phosphate [cytosol]

15. L-alanine transport in via proton symport (periplasm)
   L-Alanine [periplasm] + H+ [periplasm] -> L-Alanine [cytosol] + H+ [cytosol]
   Genes: NP_464314.1

16. L-arabinose transport via proton antiport (periplasm)
   L-Arabinose [cytosol] + H+ [periplasm] -> H+ [cytosol] + L-Arabinose [periplasm]
   Genes: NP_464398.1

17. Arginine/agmatine antiport (periplasm)
   Agmatine [cytosol] + L-Arginine [periplasm] <-> L-Arginine [cytosol] + Agmatine [periplasm]
   Genes: NP_463570.1

18. Beta-alanine transport in via proton symport (periplasm)
   Beta-Alanine [periplasm] + H+ [periplasm] -> Beta-Alanine [cytosol] + H+ [cytosol]
   Genes: NP_464314.1

19. Cellobiose transport via PEPPyr PTS
   Phosphoenolpyruvate [cytosol] + Cellobiose [extracellular space] -> Pyruvate [cytosol] + 6pgg c [cytosol]
   Genes: (NP_464527.1 and NP_464528.1 and NP_466206.1) or (NP_463904.1 and NP_464427.1 and NP_464527.1 and NP_464528.1 and NP_466302.1) or (NP_464527.1 and NP_464528.1 and NP_465244.1 and NP_466205.1 and NP_466206.1)

20. CO2 transporter via diffusion (periplasm)
   CO2 [periplasm] <-> CO2 [cytosol]
   Genes: none (spontaneous)

21. L-carnitine outward transport (H+ antiport)
   L-Carnitine [periplasm] + H+ [periplasm] <-> L-Carnitine [cytosol] + H+ [cytosol]

22. Carnitine/butyrobetaine antiporter (periplasm)
   Gamma-butyrobetaine [cytosol] + L-Carnitine [periplasm] -> L-Carnitine [cytosol] + Gamma-butyrobetaine [periplasm]

23. L-cysteine export via ABC system (cytoplasm to periplasm), EC 3.6.3.21
   ATP [cytosol] + L-Cysteine [cytosol] + H2O [cytosol] -> ADP [cytosol] + H+ [cytosol] + Phosphate [cytosol] + L-Cysteine [periplasm]
   Genes: NP_466237.1 and NP_466238.1

24. D-alanine transport in via proton symport (periplasm)
   D-Alanine [periplasm] + H+ [periplasm] -> D-Alanine [cytosol] + H+ [cytosol]
   Genes: NP_464314.1

25. D-arabinose transport via proton antiport (periplasm)
   H+ [periplasm] + D Arabinose [cytosol] -> H+ [cytosol] + D Arabinose [periplasm]
   Genes: NP_464398.1 or NP_465518.1

26. D-serine transport in via proton symport (periplasm)
   H+ [periplasm] + D-Serine [periplasm] -> H+ [cytosol] + D-Serine [cytosol]
   Genes: NP_464314.1

27. Ethanol reversible transport via diffusion (periplasm)
   Ethanol [periplasm] <-> Ethanol [cytosol]
   Genes: none (spontaneous)

28. Fructose-6-phosphate transport via phosphate antiport (periplasm)
   2 Phosphate [cytosol] + D-Fructose 6-phosphate [periplasm] -> D-Fructose 6-phosphate [cytosol] + 2 Phosphate [periplasm]
   Genes: NP_464364.1

29. Fatty-acid--CoA ligase (isovalerate transport via vectoral Co-A coupling)
   ATP [cytosol] + CoA [cytosol] + H+ [periplasm] + 3-Methylbutanoic acid [periplasm] -> AMP [cytosol] + H+ [cytosol] + Diphosphate [cytosol] + Isovaleryl-CoA [cytosol]

30. Sn-glycerol-3-phosphoglycerol transport via ABC system (periplasm)
   ATP [cytosol] + H2O [cytosol] + Glycerophosphoglycerol [periplasm] -> ADP [cytosol] + Glycerophosphoglycerol [cytosol] + H+ [cytosol] + Phosphate [cytosol]

31. Glucose-6-phosphate transport via phosphate antiport (periplasm)
   2 Phosphate [cytosol] + D-Glucose 6-phosphate [periplasm] -> D-Glucose 6-phosphate [cytosol] + 2 Phosphate [periplasm]
   Genes: NP_464364.1

32. D-Glucosamine 6-phosphate transport via phosphate antiport (periplasm)
   2 Phosphate [cytosol] + D-Glucosamine 6-phosphate [periplasm] -> D-Glucosamine 6-phosphate [cytosol] + 2 Phosphate [periplasm]
   Genes: NP_464364.1

33. 4-aminobutyrate/glutamate antiport (periplasm)
   4-Aminobutanoate [cytosol] + L-Glutamate [periplasm] <-> L-Glutamate [cytosol] + 4-Aminobutanoate [periplasm]
   Genes: NP_465885.1

34. Glycerol transport via channel (periplasm)
   Glycerol [cytosol] <-> Glycerol [periplasm]
   Genes: none (spontaneous)

35. Glycine transport in via proton symport (periplasm)
   Glycine [periplasm] + H+ [periplasm] -> Glycine [cytosol] + H+ [cytosol]
   Genes: NP_464314.1

36. Guanine transport in via proton symport (periplasm)
   Guanine [periplasm] + H+ [periplasm] -> Guanine [cytosol] + H+ [cytosol]
   Genes: NP_465370.1

37. H2O transport via diffusion (periplasm)
   H2O [periplasm] <-> H2O [cytosol]
   Genes: none (spontaneous)

38. Hydrogen transport diffusion (periplasm)
   H2 [periplasm] <-> H2 [cytosol]
   Genes: none (spontaneous)

39. Hypoxanthine transport in via proton symport (periplasm)
   H+ [periplasm] + Hypoxanthine [periplasm] -> H+ [cytosol] + Hypoxanthine [cytosol]
   Genes: NP_465370.1

40. Lactose transport via proton aniport (periplasm)
   Lactose [cytosol] + H+ [periplasm] -> H+ [cytosol] + Lactose [periplasm]
   Genes: NP_464398.1

41. L-lysine transport in via proton symport (periplasm)
   H+ [periplasm] + L-Lysine [periplasm] -> H+ [cytosol] + L-Lysine [cytosol]
   Genes: NP_464325.1

42. L-Lyxose transport via proton symport (periplasm)
   H+ [periplasm] + L-Lyxose [periplasm] -> H+ [cytosol] + L-Lyxose [cytosol]

43. Mannose-6-phosphate transport via phosphate antiport (periplasm)
   2 Phosphate [cytosol] + D-Mannose 6-phosphate [periplasm] -> D-Mannose 6-phosphate [cytosol] + 2 Phosphate [periplasm]
   Genes: NP_464364.1

44. 2-O-alpha-mannosyl-D-glycerate transport via PEP:Pyr PTS (periplasm)
   Phosphoenolpyruvate [cytosol] + 2(alpha-D-Mannosyl)-D-glycerate [periplasm] -> 2(alpha-D-Mannosyl-6-phosphate)-D-glycerate [cytosol] + Pyruvate [cytosol]

45. Methanol reversible transport via diffusion (periplasm)
   Methanol [periplasm] <-> Methanol [cytosol]
   Genes: none (spontaneous)

46. Methanesulfonate transport via ABC system (periplasm)
   ATP [cytosol] + H2O [cytosol] + Methanesulfonate [periplasm] -> ADP [cytosol] + H+ [cytosol] + Methanesulfonate [cytosol] + Phosphate [cytosol]

47. Oxalate:Formate antiporter (periplasm)
   Formate [cytosol] + Oxalate [periplasm] <-> Oxalate [cytosol] + Formate [periplasm]
   Genes: NP_465695.1

48. Phosphatidate transport via ABC system (n-C12:0, periplasm)
   ATP [cytosol] + H2O [cytosol] + 1,2-didodecanoyl-sn-glycerol 3-phosphate [cytosol] -> ADP [cytosol] + H+ [cytosol] + Phosphate [cytosol] + 1,2-didodecanoyl-sn-glycerol 3-phosphate [periplasm]
   Genes: NP_464135.1 or YP_008475632.1

49. Phosphatidate transport via ABC system (n-C14:0, periplasm)
   ATP [cytosol] + H2O [cytosol] + 1,2-ditetradecanoyl-sn-glycerol 3-phosphate [cytosol] -> ADP [cytosol] + H+ [cytosol] + Phosphate [cytosol] + 1,2-ditetradecanoyl-sn-glycerol 3-phosphate [periplasm]
   Genes: NP_464135.1 or YP_008475632.1

50. Phosphatidate transport via ABC system (n-C14:1, periplasm)
   ATP [cytosol] + H2O [cytosol] + 1,2-ditetradec-7-enoyl-sn-glycerol 3-phosphate [cytosol] -> ADP [cytosol] + H+ [cytosol] + Phosphate [cytosol] + 1,2-ditetradec-7-enoyl-sn-glycerol 3-phosphate [periplasm]
   Genes: NP_464135.1 or YP_008475632.1

51. Phosphatidate transport via ABC system (n-C16:0, periplasm)
   ATP [cytosol] + H2O [cytosol] + 1,2-dihexadecanoyl-sn-glycerol 3-phosphate [cytosol] -> ADP [cytosol] + H+ [cytosol] + Phosphate [cytosol] + 1,2-dihexadecanoyl-sn-glycerol 3-phosphate [periplasm]
   Genes: NP_464135.1 or YP_008475632.1

52. Phosphatidate transport via ABC system (n-C18:0, periplasm)
   ATP [cytosol] + H2O [cytosol] + 1,2-dioctadecanoyl-sn-glycerol 3-phosphate [cytosol] -> ADP [cytosol] + H+ [cytosol] + Phosphate [cytosol] + 1,2-dioctadecanoyl-sn-glycerol 3-phosphate [periplasm]
   Genes: NP_464135.1 or YP_008475632.1

53. Phosphatidylethanolamine transport via ABC system (n-C12:0, periplasm)
   ATP [cytosol] + H2O [cytosol] + Phosphatidylethanolamine (didodecanoyl, n-C12:0) [cytosol] -> ADP [cytosol] + H+ [cytosol] + Phosphate [cytosol] + Phosphatidylethanolamine (didodecanoyl, n-C12:0) [periplasm]
   Genes: NP_463641.1 or NP_464135.1 or YP_008475632.1

54. Phosphatidylethanolamine transport via ABC system (n-C14:0, periplasm)
   ATP [cytosol] + H2O [cytosol] + Phosphatidylethanolamine (ditetradecanoyl, n-C14:0) [cytosol] -> ADP [cytosol] + H+ [cytosol] + Phosphate [cytosol] + Phosphatidylethanolamine (ditetradecanoyl, n-C14:0) [periplasm]
   Genes: NP_464135.1 or YP_008475632.1

55. Phosphatidylethanolamine transport via ABC system (n-C16:0, periplasm)
   ATP [cytosol] + H2O [cytosol] + Phosphatidylethanolamine (dihexadecanoyl, n-C16:0) [cytosol] -> ADP [cytosol] + H+ [cytosol] + Phosphate [cytosol] + Phosphatidylethanolamine (dihexadecanoyl, n-C16:0) [periplasm]
   Genes: NP_463641.1 or NP_464135.1 or YP_008475632.1

56. Phosphatidylethanolamine transport via ABC system (n-C16:1, periplasm)
   ATP [cytosol] + H2O [cytosol] + Phosphatidylethanolamine (dihexadec-9enoyl, n-C16:1) [cytosol] -> ADP [cytosol] + H+ [cytosol] + Phosphate [cytosol] + Phosphatidylethanolamine (dihexadec-9enoyl, n-C16:1) [periplasm]
   Genes: NP_463641.1 or NP_464135.1 or YP_008475632.1

57. Phosphatidylethanolamine transport via ABC system (n-C18:0, periplasm)
   ATP [cytosol] + H2O [cytosol] + Phosphatidylethanolamine (dioctadecanoyl, n-C18:0) [cytosol] -> ADP [cytosol] + H+ [cytosol] + Phosphate [cytosol] + Phosphatidylethanolamine (dioctadecanoyl, n-C18:0) [periplasm]
   Genes: NP_463641.1 or NP_464135.1 or YP_008475632.1

58. Phosphatidylglycerophosphate transport via ABC system (n-C14:0, periplasm)
   ATP [cytosol] + H2O [cytosol] + Phosphatidylglycerophosphate (ditetradecanoyl, n-C14:0) [cytosol] -> ADP [cytosol] + H+ [cytosol] + Phosphate [cytosol] + Phosphatidylglycerophosphate (ditetradecanoyl, n-C14:0) [periplasm]
   Genes: NP_464135.1 or YP_008475632.1

59. Phosphatidylglycerophosphate transport via ABC system (n-C16:0, periplasm)
   ATP [cytosol] + H2O [cytosol] + Phosphatidylglycerophosphate (dihexadecanoyl, n-C16:0) [cytosol] -> ADP [cytosol] + H+ [cytosol] + Phosphate [cytosol] + Phosphatidylglycerophosphate (dihexadecanoyl, n-C16:0) [periplasm]
   Genes: NP_463641.1 or NP_464135.1 or YP_008475632.1

60. Phosphatidylglycerophosphate transport via ABC system (n-C18:1, periplasm)
   ATP [cytosol] + H2O [cytosol] + Phosphatidylglycerophosphate (dioctadec-11-enoyl, n-C18:1) [cytosol] -> ADP [cytosol] + H+ [cytosol] + Phosphate [cytosol] + Phosphatidylglycerophosphate (dioctadec-11-enoyl, n-C18:1) [periplasm]
   Genes: NP_463641.1 or NP_464135.1 or YP_008475632.1

61. Protoheme transport via ABC system (periplasm), EC 3.6.3.41
   ATP [cytosol] + H2O [cytosol] + Protoheme [cytosol] -> ADP [cytosol] + H+ [cytosol] + Phosphate [cytosol] + Protoheme [periplasm]
   Genes: NP_465052.1 and NP_465054.1 and NP_465055.1

62. H+/Propionate symporter (periplasm)
   H+ [periplasm] + Propionate (n-C3:0) [periplasm] -> H+ [cytosol] + Propionate (n-C3:0) [cytosol]

63. Taurine transport via ABC system (periplasm), EC 3.6.3.36
   ATP [cytosol] + H2O [cytosol] + Taurine [periplasm] -> ADP [cytosol] + H+ [cytosol] + Phosphate [cytosol] + Taurine [cytosol]

64. L-tyrosine reversible transport via proton symport (periplasm)
   H+ [periplasm] + L-Tyrosine [periplasm] <-> H+ [cytosol] + L-Tyrosine [cytosol]
   Genes: NP_466348.1

65. Glutathione export via ABC system (cytoplasm to periplasm)
   ATP [cytosol] + Reduced glutathione [cytosol] + H2O [cytosol] -> ADP [cytosol] + H+ [cytosol] + Phosphate [cytosol] + Reduced glutathione [periplasm]
   Genes: NP_465176.1 or (NP_466237.1 and NP_466238.1)

66. Reduced glutathione via ABC system (periplasm)
   ATP [cytosol] + H2O [cytosol] + Reduced glutathione [periplasm] -> ADP [cytosol] + Reduced glutathione [cytosol] + H+ [cytosol] + Phosphate [cytosol]
   Genes: NP_463668.1 and NP_463669.1 and NP_463670.1 and NP_465716.1

67. Melibiose transport in via symport (periplasm)
   H+ [periplasm] + Melibiose [periplasm] -> H+ [cytosol] + Melibiose [cytosol]

68. Melibiose transport in via antiport (periplasm)
   Melibiose [cytosol] + H+ [periplasm] -> H+ [cytosol] + Melibiose [periplasm]
   Genes: NP_464398.1

Genes: NP_465668.1, NP_464314.1, NP_464398.1, NP_463570.1, NP_464527.1, NP_464528.1, NP_466206.1, NP_463904.1, NP_464427.1, NP_466302.1, NP_465244.1, NP_466205.1, NP_466237.1, NP_466238.1, NP_465518.1, NP_464364.1, NP_465885.1, NP_465176.1, NP_463668.1, NP_463669.1, NP_463670.1, NP_465716.1, NP_465370.1, NP_464325.1, NP_465695.1, NP_464135.1, YP_008475632.1, NP_463641.1, NP_465052.1, NP_465054.1, NP_465055.1, NP_466348.1